Polypeptide chain elongation in Sphingorhabdus lacus

Class: Protein biosynthesis. Proteins placed by automatic annotation (unreviewed entries).

Other members. Genes: efp (EUU25_04370, A0A6I6L2F5)
